# Glycerophospholipid metabolism - Bremerella volcania
KEGG pathway bvo00564
Organism: Bremerella volcania (Prokaryotes > Bacteria > Planctomycetota > Bremerella)
Derived from the reference map by orthology, which does not show that the pathway is active here.
Class: Metabolism > Lipid metabolism

## Reactions
- Phosphatidate => CDP-diacylglycerol. CTP + Phosphatidate <=> Diphosphate + CDP-diacylglycerol (R01799, EC 2.7.7.41). Catalysed by phosphatidate cytidylyltransferase: cdsA_1 (Pan97_04670), cdsA_2 (Pan97_40680).
- 1,2-Diacyl-sn-glycerol => Phosphatidate. ATP + 1,2-Diacyl-sn-glycerol <=> ADP + Phosphatidate (R02240, EC 2.7.1.107). Catalysed by diacylglycerol kinase (ATP): dagK (Pan97_53370).
- 1,2-Diacyl-sn-glycerol => Diacylglycerylhomoserine. 1,2-Diacyl-sn-glycerol + S-Adenosyl-L-methionine <=> Diacylglycerylhomoserine + 5'-Methylthioadenosine (R09072). Catalysed by S-adenosylmethionine-diacylglycerol 3-amino-3-carboxypropyl transferase: Pan97_47440.
- Diacylglycerylhomoserine => Diacylglyceryl-N,N,N-trimethylhomoserine. Diacylglycerylhomoserine + 3 S-Adenosyl-L-methionine <=> Diacylglyceryl-N,N,N-trimethylhomoserine + 3 S-Adenosyl-L-homocysteine (R09073). Catalysed by S-adenosylmethionine-diacylgycerolhomoserine-N-methlytransferase: ubiE_5 (Pan97_47430).
- sn-Glycero-3-phosphocholine => sn-Glycerol 3-phosphate + Choline. sn-Glycero-3-phosphocholine + H2O <=> Choline + sn-Glycerol 3-phosphate (R01030, EC 3.1.4.46). Catalysed by glycerophosphoryl diester phosphodiesterase: ugpQ (Pan97_00630), glpQ1_1 (Pan97_10760), glpQ1_2 (Pan97_29080).
- 1-Acyl-sn-glycerol 3-phosphate => Phosphatidate. Phosphatidate + CoA <=> 1-Acyl-sn-glycerol 3-phosphate + Acyl-CoA (R02241, EC 2.3.1.51). Catalysed by 1-acyl-sn-glycerol-3-phosphate acyltransferase: plsC_1 (Pan97_41770), plsC_2 (Pan97_44390).
- sn-Glycerol 3-phosphate <=> Glycerone phosphate. sn-Glycerol 3-phosphate + FAD <=> Glycerone phosphate + FADH2 (R00848, EC 1.1.5.3). Catalysed by glycerol-3-phosphate dehydrogenase: glpD (Pan97_21470).
- sn-Glycero-3-phosphoethanolamine => Ethanolamine + sn-Glycerol 3-phosphate. sn-Glycero-3-phosphoethanolamine + H2O <=> Ethanolamine + sn-Glycerol 3-phosphate (R01470, EC 3.1.4.46). Catalysed by glycerophosphoryl diester phosphodiesterase: ugpQ, glpQ1_1, glpQ1_2.
- 2-Acyl-sn-glycero-3-phosphoethanolamine => Phosphatidylethanolamine. Acyl-[acyl-carrier protein] + 2-Acyl-sn-glycero-3-phosphoethanolamine <=> Acyl-carrier protein + Phosphatidylethanolamine (R04864, EC 2.3.1.40). Catalysed by acyl-[acyl-carrier-protein]-phospholipid O-acyltransferase / long-chain-fatty-acid--[acyl-carrier-protein] ligase: aas_2 (Pan97_40090).
- CDP-diacylglycerol => Phosphatidylglycerophosphate. CDP-diacylglycerol + sn-Glycerol 3-phosphate <=> CMP + Phosphatidylglycerophosphate (R01801, EC 2.7.8.5). Catalysed by CDP-diacylglycerol---glycerol-3-phosphate 3-phosphatidyltransferase: pgsA (Pan97_25450).
- CDP-diacylglycerol + Phosphatidylglycerol => Cardiolipin. Phosphatidylglycerol + CDP-diacylglycerol <=> Cardiolipin + CMP (R02030, EC 2.7.8.41). Catalysed by cardiolipin synthase (CMP-forming): Pan97_05300.
- Phosphatidylglycerol => Cardiolipin. 2 Phosphatidylglycerol <=> Cardiolipin + Glycerol (R07390, EC 2.7.8.-). Catalysed by cardiolipin synthase A/B: clsA (Pan97_21160).
